L-proline degradation into L-glutamate in Ramlibacter humi

Class: Amino-acid degradation. Proteins placed by automatic annotation (unreviewed entries).

Sub-pathway: L-glutamate from L-proline
Step 2 of 2: L-glutamate gamma-semialdehyde dehydrogenase (EC 1.2.1.88); proline dehydrogenase (EC 1.5.5.2). Genes: EZ216_17175 (A0A4Z0BHP9)
  L-glutamate 5-semialdehyde + NAD(+) + H2O = L-glutamate + NADH + 2 H(+) [RHEA:30235]
  L-proline + a quinone = (S)-1-pyrroline-5-carboxylate + a quinol + H(+) [RHEA:23784]
